A KEGG organism pathway
Organism: Candidatus Xianfuyuplasma coldseepsis (Prokaryotes > Bacteria > Mycoplasmatota > Xianfuyuplasma)
The steps and any description are KEGG's general ones. This genome's genes are matched to them by orthology.

## Reactions
L-Selenocysteine => L-Alanine + Hydrogen selenide. L-Selenocysteine + Reduced acceptor <=> Hydrogen selenide + L-Alanine + Acceptor (R03599, EC 4.4.1.16). Catalysed by cysteine desulfurase / selenocysteine lyase: sufS (G4Z02_01360).
L-Selenomethionine => Selenomethionyl-tRNA(Met). ATP + L-Selenomethionine + tRNA(Met) <=> AMP + Diphosphate + Selenomethionyl-tRNA(Met) (R04773, EC 6.1.1.10). Catalysed by methionyl-tRNA synthetase: metG (G4Z02_05550).
Selenite => Hydrogen selenide. Hydrogen selenide + 3 NADP+ + 3 H2O <=> Selenite + 3 NADPH + 5 H+ (R03596, EC 1.8.1.9). Catalysed by thioredoxin reductase (NADPH): G4Z02_03620.
Methylselenic acid => Methaneselenol. 2 NADPH + 2 H+ + Methylselenic acid <=> 2 NADP+ + 2 H2O + Methaneselenol (R09372, EC 1.8.1.9). Catalysed by thioredoxin reductase (NADPH): G4Z02_03620.

Name of this pathway: Selenocompound metabolism - Candidatus Xianfuyuplasma coldseepsis
KEGG pathway xcl00450
Class: Metabolism > Metabolism of other amino acids
